Organism: Triticum dicoccoides
Source: MapMan bin assignment (PLAZA 5.0)

F-type (1):
- LOC119270031 (thioredoxin F, chloroplastic-like)

Plastidial (1):
LOC119318397

H-type (14):
LOC119365804 TRIDC1BG019570 TRIDC2AG034960 TRIDC1AG044760 TRIDC1AG048370 LOC119274277 TRIDC2BG036820 LOC119348915 LOC119309341 LOC119312274 LOC119365908 LOC119356600 TRIDC5AG064260 TRIDC1BG050650

O-type (2):
- LOC119339967 (thioredoxin O, mitochondrial-like)
- TRIDC7AG066630

Atypical (5):
- TRIDC2AG011860
- LOC119368354 (thioredoxin-like 2, chloroplastic)
- TRIDC2BG014690
- TRIDC1BG021660
- TRIDC4BG031570

Y-type (1):
- TRIDC3BG083370

Z-type (2):
LOC119295070 TRIDC4AG037920

Nucleoredoxin (4):
- TRIDC3BG053350
- LOC119356515 (probable nucleoredoxin 1-2)
- TRIDC3AG047030
- LOC119365712 (probable nucleoredoxin 1-2)

Plastidial (2):
LOC119325839 LOC119318005

MapMan bin: Redox homeostasis > thiol-based redox regulation > thioredoxin activities
Identifier: 10.4.3
Parent bin: Redox homeostasis > thiol-based redox regulation
Child terms with annotated genes: Redox homeostasis > thiol-based redox regulation > thioredoxin activities > F-type thioredoxin (1); Redox homeostasis > thiol-based redox regulation > thioredoxin activities > plastidial thioredoxin (CDSP32) (1); Redox homeostasis > thiol-based redox regulation > thioredoxin activities > H-type thioredoxin (14); Redox homeostasis > thiol-based redox regulation > thioredoxin activities > O-type thioredoxin (2); Redox homeostasis > thiol-based redox regulation > thioredoxin activities > atypical thioredoxin (ACHT) (5); Redox homeostasis > thiol-based redox regulation > thioredoxin activities > Y-type thioredoxin (1); Redox homeostasis > thiol-based redox regulation > thioredoxin activities > Z-type thioredoxin (2); Redox homeostasis > thiol-based redox regulation > thioredoxin activities > nucleoredoxin (4); Redox homeostasis > thiol-based redox regulation > thioredoxin activities > plastidial thioredoxin (WCRKC) (2)
